Organism: Synechococcus sp. PCC 11901
Source: CyanoCyc_PCC11901 (gene list; steps from MetaCyc) (computationally predicted pathway/genome database)

Reaction steps:
1. GDP + a reduced thioredoxin => dGDP + an oxidized thioredoxin + H2O (EC 1.17.4.1)
2. ATP + dGDP => ADP + dGTP (EC 2.7.4.6)

Genes (3): FEK30_RS10945, FEK30_RS05990, FEK30_RS08165

The pathway described above is: guanosine deoxyribonucleotides de novo biosynthesis I

Identifier: PWY-7226
Pathway class: Guanosine Deoxyribonucleotide De Novo Biosynthesis
Part of: superpathway of guanosine nucleotides de novo biosynthesis I; superpathway of purine nucleotides de novo biosynthesis I
Linked pathways: GDP -> guanosine ribonucleotides de novo biosynthesis
Expected taxonomic range: Eukaryota; Archaea; Bacteria
